Organism: Lactuca sativa
Source: MapMan bin assignment (PLAZA 5.0)

Genes assigned to this bin (3):
- Lsat_1_v5_gn_5_4920
- Lsat_1_v5_gn_5_81680
- Lsat_1_v5_gn_7_108961

MapMan bin: Vesicle trafficking > Golgi-ER retrograde trafficking > protein cargo receptor activities > cargo receptor (PDI-C)
Identifier: 22.2.2.3
Parent bin: Vesicle trafficking > Golgi-ER retrograde trafficking > protein cargo receptor activities
